Organism: Acinetobacter dispersus. Proteins placed by automatic annotation (unreviewed entries).

Sub-pathway: UDP from UMP (UMPK route)
Step 1 of 1: UMP kinase (EC 2.7.4.22). Genes: pyrH (F904_02210, N9L7J9)
  UMP + ATP = UDP + ADP [RHEA:24400]

Sub-pathway: CTP from UDP
Step 2 of 2: CTP synthase (glutamine hydrolyzing) (EC 6.3.4.2). Genes: pyrG (F904_01945, N9L6U5)
  UTP + L-glutamine + ATP + H2O = CTP + L-glutamate + ADP + phosphate + 2 H(+) [RHEA:26426]
  UTP + NH4(+) + ATP = CTP + ADP + phosphate + 2 H(+) [RHEA:16597]
  L-glutamine + H2O = L-glutamate + NH4(+) [RHEA:15889]

Pathway: CTP biosynthesis via de novo pathway (pyrimidine metabolism) in Acinetobacter dispersus.
